A KEGG organism pathway
Organism: Diaphorobacter sp. HDW4A (Prokaryotes > Bacteria > Betaproteobacteria > Diaphorobacter)
Derived from the reference map by orthology, which does not show that the pathway is active here.

Reaction sequence 1 (genes listed for only part of it):
1) Pyruvate => (R)-2-Methylmalate. Reaction R07399. No gene is listed for this step.
2) (R)-2-Methylmalate <=> 2-Methylmaleate. (R)-2-Methylmalate <=> 2-Methylmaleate + H2O (R03896, EC 4.2.1.35). Catalysed by 3-isopropylmalate/(R)-2-methylmalate dehydratase large subunit: leuC (G7047_01395); 3-isopropylmalate/(R)-2-methylmalate dehydratase small subunit: leuD (G7047_01385).
3) 2-Methylmaleate <=> D-erythro-3-Methylmalate. 2-Methylmaleate + H2O <=> D-erythro-3-Methylmalate (R03898, EC 4.2.1.35). Catalysed by 3-isopropylmalate/(R)-2-methylmalate dehydratase large subunit: leuC; 3-isopropylmalate/(R)-2-methylmalate dehydratase small subunit: leuD.
4) D-erythro-3-Methylmalate <=> 2-Oxobutanoate. 2-Oxobutanoate + CO2 + NADH + H+ <=> D-erythro-3-Methylmalate + NAD+ (R00994, EC 1.1.1.85). Catalysed by 3-isopropylmalate dehydrogenase: leuB (G7047_01380).

Further reactions:
  Pyruvate => Parapyruvate. Parapyruvate <=> 2 Pyruvate (R00008, EC 4.1.3.17). Catalysed by 4-hydroxy-4-methyl-2-oxoglutarate aldolase: G7047_24925, ligK (G7047_01835), G7047_08670.
  Pyruvate => (S)-2-Acetolactate. (S)-2-Acetolactate + CO2 <=> 2 Pyruvate (R00226, EC 2.2.1.6). Catalysed by acetolactate synthase I/II/III large subunit: G7047_23115, G7047_25035, G7047_04210, G7047_04645, G7047_07560; acetolactate synthase I/III small subunit: ilvN (G7047_07565).
  Itaconate <=> Itaconyl-CoA. ATP + Itaconate + CoA <=> ADP + Orthophosphate + Itaconyl-CoA (R02404, EC 6.2.1.5). Catalysed by succinyl-CoA synthetase alpha subunit: sucD (G7047_25880); succinyl-CoA synthetase beta subunit: sucC (G7047_25875).
  Itaconyl-CoA <=> Itaconate. Succinyl-CoA + Itaconate <=> Succinate + Itaconyl-CoA (R02407, EC 2.8.3.-). Catalysed by itaconate CoA-transferase: G7047_24175, G7047_08600, G7047_22700.
  (S)-2-Methylmalate <=> (3S)-Citramalyl-CoA. Succinyl-CoA + (S)-2-Methylmalate <=> Succinate + (3S)-Citramalyl-CoA (R03154, EC 2.8.3.22). Catalysed by itaconate CoA-transferase: G7047_24175, G7047_08600, G7047_22700.

The pathway described above: C5-Branched dibasic acid metabolism - Diaphorobacter sp. HDW4A
KEGG pathway dih00660
Class: Metabolism > Carbohydrate metabolism
